Pathway: Oxidative phosphorylation - Sphingomonas sabuli
KEGG pathway ssau00190
Organism: Sphingomonas sabuli (Prokaryotes > Bacteria > Alphaproteobacteria > Sphingomonas)
Projected from a reference pathway through KEGG orthologs, so not all of it need apply to this organism.
Only part of this genome's gene assignments is listed here.
Class: Metabolism > Energy metabolism

Reactions
Succinate + Quinone => Fumarate + Hydroquinone. Quinone + Succinate <=> Hydroquinone + Fumarate (R02164, EC 1.3.5.1). Catalysed by succinate dehydrogenase iron-sulfur subunit: H8M03_11200; succinate dehydrogenase cytochrome b subunit: sdhC (H8M03_05910); succinate dehydrogenase membrane anchor subunit: sdhD (H8M03_05905).
Ubiquinone + NADH + H+ => Ubiquinol + NAD+. Ubiquinone + NADH + H+ + 4 H+ <=> Ubiquinol + NAD+ + 4 H+ (R11945, EC 7.1.1.2). Catalysed by NADH-quinone oxidoreductase subunit F: nuoF (H8M03_00835); NADH-quinone oxidoreductase subunit G: H8M03_00850; NADH-quinone oxidoreductase subunit H: nuoH (H8M03_00855); NADH-quinone oxidoreductase subunit I: nuoI (H8M03_00860); NADH-quinone oxidoreductase subunit K: nuoK (H8M03_00870); NADH-quinone oxidoreductase subunit L: nuoL (H8M03_00875); NADH-quinone oxidoreductase subunit N: nuoN (H8M03_00885).

Other genes on the map
petA (H8M03_00345): ubiquinol-cytochrome c reductase iron-sulfur subunit [K00411; EC 7.1.1.8]
H8M03_10120: cytochrome ubiquinol oxidase subunit I [K00425; EC 7.1.1.7]
cydB (H8M03_10125): cytochrome bd ubiquinol oxidase subunit II [K00426; EC 7.1.1.7]
H8M03_10480: RNA degradosome polyphosphate kinase [K00937; EC 2.7.4.1]
ppa (H8M03_10250): inorganic pyrophosphatase [K01507; EC 3.6.1.1]
H8M03_04145: ATPase [K02109]
atpD (H8M03_12460): F-type H+/Na+-transporting ATPase subunit beta [K02112; EC 7.1.2.2, 7.2.2.1]
H8M03_07170: protoheme IX farnesyltransferase [K02257; EC 2.5.1.141]
H8M03_07180: cytochrome c oxidase assembly protein [K02258]
ctaD (H8M03_07150): cytochrome c oxidase subunit I [K02274; EC 7.1.1.9]
cyoA (H8M03_11445): cytochrome o ubiquinol oxidase subunit II [K02297; EC 7.1.1.3]
cyoB (H8M03_11450): cytochrome o ubiquinol oxidase subunit I [K02298; EC 7.1.1.3]
cyoC (H8M03_11455): cytochrome o ubiquinol oxidase subunit III [K02299]
cyoD (H8M03_11460): cytochrome o ubiquinol oxidase subunit IV [K02300]
ppk2 (H8M03_10720): polyphosphate kinase [K22468; EC 2.7.4.34]

Modules complete in this genome
NADH:quinone oxidoreductase, prokaryotes (M00144)
Succinate dehydrogenase, prokaryotes (M00149)
Cytochrome bc1 complex respiratory unit (M00151)
Cytochrome c oxidase, prokaryotes (M00155)
Cytochrome o ubiquinol oxidase (M00417)
F-type ATPase, prokaryotes and chloroplasts (M00157)
